Organism: Rattus norvegicus (translated from human by orthology)
Evidence: text mining, prediction, high-throughput screens or automatic expansion of pathway diagrams; not curated as such by hand

Text-mined or predicted regulation:
- Cdk2 acts on [this gene product] [NetworKIN; PMID 17570479]
- Gsk3b acts on [this gene product] [NetworKIN; PMID 17570479]
- Mapk8 acts on [this gene product] [NetworKIN; PMID 17570479]
- Transcription factors without a cited paper, each regulates transcription of [this gene product]: A0A8I5ZMQ8, E2f4, Esr1, Fos, Foxa1, Foxp1, Hnf4a, Mitf, Tfap2c [PAZAR, DoRothEA confidence D]; Bmal1 [ReMap, DoRothEA confidence D]; Ep300 [ENCODE-distal]; Ncoa3 [ARACNe-GTEx, ReMap, DoRothEA confidence C]
- Phosphorylation at Ser99 by Cdk2 [KEA; PMID 17570479]; Gsk3b [KEA; PMID 17570479]; Mapk8 [KEA; PMID 17570479]

Target: Tlk2
Identifier: F1LPP2